MapMan bin: Cell cycle organisation > cytokinesis > preprophase microtubule organization > TON1-TRM-PP2A (TTP) preprophase band formation complex > component TON1
Species: Davidia involucrata
Database: MapMan bin assignment (PLAZA 5.0)
Identifier: 13.4.1.2.1
Parent bin: Cell cycle organisation > cytokinesis > preprophase microtubule organization > TON1-TRM-PP2A (TTP) preprophase band formation complex

Genes assigned to this bin (2):
- Dinv11820
- Dinv31376
